# Monobactam biosynthesis - Gordonia mangrovi
KEGG pathway gmg00261
Organism: Gordonia mangrovi (Prokaryotes > Bacteria > Actinomycetota > Gordonia)
Genes are placed on KEGG's reference pathway by orthology. The organism may not use every step.
Class: Metabolism > Biosynthesis of other secondary metabolites

Reactions
  L-4-Hydroxyphenylglycine + L-Arginine + L-Serine => Nocardicin G. 5 ATP + 3 L-4-Hydroxyphenylglycine + L-Arginine + L-Serine + H2O <=> 5 AMP + 5 Diphosphate + Nocardicin G + L-4-Hydroxyphenylglycyl-L-arginine (R10880). Catalysed by MbtH protein: NWF22_03335, NWF22_03370.
  L-Aspartate => 4-Phospho-L-aspartate. ATP + L-Aspartate <=> ADP + 4-Phospho-L-aspartate (R00480, EC 2.7.2.4). Catalysed by aspartate kinase: NWF22_08415.
  Sulfate => Adenylyl sulfate. ATP + Sulfate <=> Diphosphate + Adenylyl sulfate (R00529, EC 2.7.7.4). Catalysed by bifunctional enzyme CysN/CysC: cysC (NWF22_15855); sulfate adenylyltransferase subunit 1: NWF22_00850; sulfate adenylyltransferase subunit 2: NWF22_00845, cysD (NWF22_15850).
  Pyruvate + L-Aspartate 4-semialdehyde => (2S,4S)-4-Hydroxy-2,3,4,5-tetrahydrodipicolinate. L-Aspartate 4-semialdehyde + Pyruvate <=> (2S,4S)-4-Hydroxy-2,3,4,5-tetrahydrodipicolinate + H2O (R10147, EC 4.3.3.7). Catalysed by 4-hydroxy-tetrahydrodipicolinate synthase: dapA (NWF22_21025).
  (2S,4S)-4-Hydroxy-2,3,4,5-tetrahydrodipicolinate => 2,3,4,5-Tetrahydrodipicolinate. 2,3,4,5-Tetrahydrodipicolinate + NAD+ + H2O <=> (2S,4S)-4-Hydroxy-2,3,4,5-tetrahydrodipicolinate + NADH + H+ (R04198, EC 1.17.1.8). Catalysed by 4-hydroxy-tetrahydrodipicolinate reductase: NWF22_12210, dapB (NWF22_20915).
  (2S,4S)-4-Hydroxy-2,3,4,5-tetrahydrodipicolinate => 2,3,4,5-Tetrahydrodipicolinate. 2,3,4,5-Tetrahydrodipicolinate + NADP+ + H2O <=> (2S,4S)-4-Hydroxy-2,3,4,5-tetrahydrodipicolinate + NADPH + H+ (R04199, EC 1.17.1.8). Catalysed by 4-hydroxy-tetrahydrodipicolinate reductase: NWF22_12210, dapB.

Other genes on the map
  NWF22_08410: aspartate-semialdehyde dehydrogenase [K00133; EC 1.2.1.11]
